MapMan bin: Chromatin organisation > DNA methylation > RNA-independent DNA methylation > ASI1-AIPP1-EDM2 chromatin silencing regulator complex > component EDM2
Species: Oryza sativa ssp. japonica
Database: MapMan bin assignment (PLAZA 5.0)
Identifier: 12.5.2.5.3
Parent bin: Chromatin organisation > DNA methylation > RNA-independent DNA methylation > ASI1-AIPP1-EDM2 chromatin silencing regulator complex

Genes assigned to this bin (1):
- LOC4345959 (protein ENHANCED DOWNY MILDEW 2)
